Nitrogen metabolism - Lutimonas zeaxanthinifaciens
KEGG pathway luy00910
Organism: Lutimonas zeaxanthinifaciens (Prokaryotes > Bacteria > Bacteroidota > Lutimonas)
Genes are placed on KEGG's reference pathway by orthology. The organism may not use every step.
Class: Metabolism > Energy metabolism

[Dissimilatory nitrate reduction, nitrate => ammonia (module M00530, partly present)]
Step 1: Nitrate => Nitrite. Nitrite + Acceptor + H2O <=> Nitrate + Reduced acceptor (R00798, EC 1.7.99.-). Catalysed by nitrate reductase (cytochrome): QZH61_11640. Alternatively: 2 Ferrocytochrome + Nitrate <=> 2 Ferricytochrome + Nitrite + H2O (R03071, EC 1.9.6.1). Catalysed by nitrate reductase (cytochrome): QZH61_11640.
Step 2: Nitrite => Ammonia. Ammonia + 2 H2O + 6 Ferricytochrome c <=> Nitrite + 6 Ferrocytochrome c + 6 H+ (R05712, EC 1.7.2.2). Catalysed by nitrite reductase (cytochrome c-552): nrfA (QZH61_08455); cytochrome c nitrite reductase small subunit: nrfH (QZH61_08460).

[Further reactions]
* Nitrous oxide => Nitrogen. Nitrogen + 2 Ferricytochrome c + H2O <=> Nitrous oxide + 2 Ferrocytochrome c + 2 H+ (R02804, EC 1.7.2.4). Catalysed by nitrous-oxide reductase: nosZ (QZH61_13320).
* Nitrite => Ammonia. Ammonia + 2 H2O + 6 Oxidized ferredoxin <=> Nitrite + 6 Reduced ferredoxin + 6 H+ (R00790, EC 1.7.7.1). Catalysed by ferredoxin-nitrite reductase: QZH61_11680.
* Ammonia => L-Glutamine. ATP + L-Glutamate + Ammonia <=> ADP + Orthophosphate + L-Glutamine (R00253, EC 6.3.1.2). Catalysed by glutamine synthetase: QZH61_02650, QZH61_02655.
* L-Glutamine => L-Glutamate. 2 L-Glutamate + 2 Oxidized ferredoxin <=> L-Glutamine + 2-Oxoglutarate + 2 Reduced ferredoxin + 2 H+ (R00021, EC 1.4.7.1). Catalysed by glutamate synthase (ferredoxin): gltB (QZH61_12435).
* L-Glutamate <=> Ammonia. L-Glutamate + NADP+ + H2O <=> 2-Oxoglutarate + Ammonia + NADPH + H+ (R00248, EC 1.4.1.13, 1.4.1.4). Catalysed by glutamate dehydrogenase (NADP+): gdhA (QZH61_02920); glutamate synthase (NADPH) small chain: QZH61_12440.
* L-Glutamine => L-Glutamate. 2 L-Glutamate + NADP+ <=> L-Glutamine + 2-Oxoglutarate + NADPH + H+ (R00114, EC 1.4.1.13). Catalysed by glutamate synthase (NADPH) small chain: QZH61_12440.
* CO2 => HCO3-. HCO3- + H+ <=> CO2 + H2O (R10092, EC 4.2.1.1). Catalysed by carbonic anhydrase: QZH61_06650; carbonic anhydrase: QZH61_03355.
* Nitrile => Ammonia. Nitrile + 2 H2O <=> Carboxylate + Ammonia (R00540, EC 3.5.5.1). Catalysed by nitrilase: QZH61_05920.
